(R)-mevalonate biosynthesis in Strigops habroptila

Class: Metabolic intermediate biosynthesis. Proteins placed by automatic annotation (unreviewed entries).

Sub-pathway: (R)-mevalonate from acetyl-CoA
Step 2 of 3: hydroxymethylglutaryl-CoA synthase (EC 2.3.3.10). Genes: HMGCS1 (A0A672TTG8), HMGCS2 (A0A672TW73)
  acetoacetyl-CoA + acetyl-CoA + H2O = (3S)-3-hydroxy-3-methylglutaryl-CoA + CoA + H(+) [RHEA:10188]
Step 3 of 3: hydroxymethylglutaryl-CoA reductase (NADPH) (EC 1.1.1.34). Genes: HMGCR (A0A672TDR2)
  (R)-mevalonate + 2 NADP(+) + CoA = (3S)-3-hydroxy-3-methylglutaryl-CoA + 2 NADPH + 2 H(+) [RHEA:15989]
